Organism: Nitrosomonas aestuarii. Proteins placed by automatic annotation (unreviewed entries).

Sub-pathway: FAD from FMN
Step 1 of 1: FAD synthase (EC 2.7.7.2); riboflavin kinase (EC 2.7.1.26). Genes: SAMN05216302_103224 (A0A1I4F312)
  FMN + ATP + H(+) = FAD + diphosphate [RHEA:17237]
  riboflavin + ATP = FMN + ADP + H(+) [RHEA:14357]

Pathway: FAD biosynthesis (cofactor biosynthesis) in Nitrosomonas aestuarii.
